Carbohydrate-active enzymes of one genome, by CAZy family (locus or protein name [GenBank protein]).
Glycoside Hydrolases (GH) in 553 proteins; GlycosylTransferases (GT) in 657 proteins; Polysaccharide Lyases (PL) in 23 proteins; Carbohydrate Esterases (CE) in 78 proteins; Auxiliary Activitys (AA) in 78 proteins; Carbohydrate-Binding Modules (CBM) in 161 proteins

GT10
  MABAN_06.2715 [CAL9056025.1]
  MABAN_06.2874 [CAL9056174.1]
  MABAN_02.26 [CAL9065407.1]
  MABAN_10.1960 [CAL9059100.1]
  MABAN_06.2876 [CAL9056176.1]
  MABAN_03.768 (fragment) [CAL9047103.1]
  MABAN_05.1895 [CAL9045104.1]
  MABAN_06.2875 [CAL9056175.1]
GT13
  MABAN_10.780 [CAL9058020.1]
GT14
  MABAN_02.951 [CAL9066256.1]
  MABAN_10.3175 [CAL9060219.1]
  MABAN_10.2028 [CAL9059161.1]
  MABAN_01.127 (fragment) [CAL9063211.1]
  MABAN_09.604 [CAL9040846.1]
  MABAN_07.1053 (fragment) [CAL9061231.1]
  MABAN_02.1179 [CAL9066469.1]
  MABAN_08.729 [CAL9037670.1]
  MABAN_10.2732 [CAL9059814.1]
  MABAN_04.2186 [CAL9051682.1]
  MABAN_05.2776 [CAL9045919.1]
  MABAN_07.1783 [CAL9061893.1]
  MABAN_10.166 [CAL9057461.1]
  MABAN_07.2247 [CAL9062314.1]
  MABAN_03.2441 [CAL9048634.1]
  MABAN_06.703 [CAL9054193.1]
GT16
  MABAN_02.1596 [CAL9066851.1]
  MABAN_04.4144 [CAL9053477.1]
GT17
  MABAN_11.1760 [CAL9069396.1]
  MABAN_04.4016 [CAL9053359.1]
  MABAN_09.772 [CAL9040999.1]
  MABAN_06.1416 [CAL9054841.1]
  MABAN_08.2994 [CAL9039738.1]
  MABAN_06.3133 [CAL9056416.1]
  MABAN_07.108 [CAL9060375.1]
  MABAN_10.1683 [CAL9058848.1]
GT19
  MABAN_09.1659 [CAL9041819.1]
GT20
  MABAN_07.2790 [CAL9062817.1]
  MABAN_03.829 (fragment) [CAL9047161.1]
  MABAN_09.1633 (fragment) [CAL9041794.1]
  MABAN_07.1167 [CAL9061333.1]
  MABAN_10.2396 [CAL9059507.1]
  MABAN_03.489 [CAL9046839.1]
  MABAN_03.684 [CAL9047020.1]
  MABAN_09.593 [CAL9040837.1]
  MABAN_08.2471 [CAL9039271.1]
  MABAN_09.580 [CAL9040826.1]
  MABAN_05.2084 [CAL9045273.1]
  MABAN_10.1372 [CAL9058569.1]
  MABAN_06.1705 [CAL9055103.1]
  MABAN_07.1686 [CAL9061808.1]
  MABAN_01.1252 [CAL9064222.1]
  MABAN_06.2930 [CAL9056223.1]
  MABAN_08.2916 [CAL9039665.1]
GT21
  MABAN_08.117 [CAL9037113.1]
  MABAN_05.2848 [CAL9045984.1]
GT22
  MABAN_11.63 [CAL9067819.1]
  MABAN_03.2292 [CAL9048500.1]
  MABAN_06.1684 [CAL9055083.1]
GT24
  MABAN_05.1462 [CAL9044711.1]
GT28
  MABAN_01.699 [CAL9063723.1]
  MABAN_07.2221 [CAL9062290.1]
  MABAN_06.3907 (fragment) [CAL9057121.1]
  MABAN_09.940 [CAL9041158.1]
  MABAN_09.2911 [CAL9042957.1]
  MABAN_04.1339 [CAL9050890.1]
  MABAN_05.2582 [CAL9045742.1]
GT29
  MABAN_03.3392 [CAL9049496.1]
  MABAN_07.3031 [CAL9063039.1]
  MABAN_08.3427 [CAL9040142.1]
  MABAN_06.2319 [CAL9055668.1]
  MABAN_08.752 [CAL9037692.1]
  MABAN_10.1545 [CAL9058725.1]
  MABAN_03.3554 [CAL9049636.1]
  MABAN_09.161 [CAL9040439.1]
  MABAN_06.1551 [CAL9054965.1]
GT30
  MABAN_03.2579 [CAL9048760.1]
GT31
  MABAN_06.731 [CAL9054217.1]
  MABAN_05.2019 [CAL9045214.1]
  MABAN_04.1926 [CAL9051433.1]
  MABAN_08.1161 [CAL9038065.1]
  MABAN_05.2634 [CAL9045791.1]
  MABAN_09.2741 [CAL9042802.1]
  MABAN_09.1408 (fragment) [CAL9041584.1]
  MABAN_04.44 [CAL9049686.1]
  MABAN_04.97 [CAL9049736.1]
  MABAN_08.815 [CAL9037747.1]
  MABAN_06.456 [CAL9053967.1]
  MABAN_10.2384 (fragment) [CAL9059495.1]
  MABAN_06.3480 [CAL9056730.1]
  MABAN_08.2433 [CAL9039235.1]
  MABAN_10.2385 [CAL9059496.1]
  MABAN_09.1081 [CAL9041285.1]
  MABAN_05.476 [CAL9043792.1]
  MABAN_11.1340 [CAL9069010.1]
  MABAN_08.2042 [CAL9038871.1]
  MABAN_03.507 [CAL9046855.1]
  MABAN_06.2627 (fragment) [CAL9055944.1]
  MABAN_02.60 [CAL9065439.1]
  MABAN_07.23 [CAL9060300.1]
  MABAN_10.2386 [CAL9059497.1]
  MABAN_06.3307 [CAL9056571.1]
  MABAN_06.2131 [CAL9055494.1]
  MABAN_05.1616 [CAL9044851.1]
  MABAN_08.2547 (fragment) [CAL9039339.1]
  MABAN_05.2608 [CAL9045767.1]
  MABAN_11.1578 [CAL9069227.1]
  MABAN_09.1409 [CAL9041585.1]
  MABAN_07.1477 [CAL9061620.1]
  MABAN_02.369 [CAL9065720.1]
  MABAN_10.2190 [CAL9059313.1]
  MABAN_11.1366 [CAL9069033.1]
  MABAN_04.3195 [CAL9052598.1]
  MABAN_04.4188 [CAL9053520.1]
  MABAN_03.506 [CAL9046854.1]
  MABAN_05.62 [CAL9043411.1]
  MABAN_11.339 [CAL9068081.1]
GT32
  MABAN_02.58 [CAL9065438.1]
GT33
  MABAN_08.2296 (fragment) [CAL9039110.1]
GT34
  MABAN_01.1858 [CAL9064784.1]
  MABAN_04.2440 [CAL9051904.1]
  MABAN_10.1542 (fragment) [CAL9058723.1]
  MABAN_03.3306 [CAL9049420.1]
  MABAN_11.2466 [CAL9070049.1]
  MABAN_01.675 [CAL9063700.1]
  MABAN_03.3307 [CAL9049421.1]
  MABAN_03.2561 [CAL9048746.1]
  MABAN_02.338 [CAL9065693.1]
  MABAN_05.1581 [CAL9044818.1]
GT35
  MABAN_04.4105 [CAL9053440.1]
  MABAN_06.3773 [CAL9057001.1]
GT37
  MABAN_09.1569 [CAL9041734.1]
  MABAN_10.124 [CAL9057421.1]
  MABAN_09.1571 [CAL9041736.1]
  MABAN_02.25 [CAL9065406.1]
  MABAN_07.1678 [CAL9061801.1]
  MABAN_10.2529 [CAL9059628.1]
  MABAN_07.1367 [CAL9061517.1]
  MABAN_03.765 [CAL9047100.1]
  MABAN_08.2443 [CAL9039245.1]
  MABAN_07.1363 [CAL9061514.1]
  MABAN_06.3386 [CAL9056646.1]
GT37+GT37
  MABAN_09.2923 [CAL9042968.1]
GT41
  MABAN_03.2546 [CAL9048732.1]
  MABAN_01.1115 [CAL9064097.1]
  MABAN_03.1923 [CAL9048162.1]
GT43
  MABAN_11.41 (fragment) [CAL9067801.1]
  MABAN_05.1485 [CAL9044734.1]
  MABAN_09.1194 [CAL9041391.1]
  MABAN_10.497 [CAL9057750.1]
  MABAN_04.2898 [CAL9052332.1]
  MABAN_09.460 [CAL9040715.1]
  MABAN_08.953 (fragment) [CAL9037873.1]
  MABAN_05.3154 (fragment) [CAL9046272.1]
  MABAN_01.1007 [CAL9064001.1]
  MABAN_11.2312 [CAL9069909.1]
  MABAN_08.2219 [CAL9039037.1]
  MABAN_03.2227 [CAL9048439.1]
  MABAN_08.187 [CAL9037177.1]
  MABAN_07.2822 [CAL9062845.1]
  MABAN_08.2017 [CAL9038848.1]
  MABAN_04.2840 [CAL9052279.1]
  MABAN_11.2141 [CAL9069746.1]
  MABAN_03.1370 [CAL9047665.1]
  MABAN_04.3023 [CAL9052446.1]
GT47
  MABAN_01.1484 [CAL9064435.1]
  MABAN_01.629 [CAL9063657.1]
  MABAN_02.2229 [CAL9067429.1]
  MABAN_05.2451 [CAL9045619.1]
  MABAN_01.2515 [CAL9065367.1]
  MABAN_04.254 [CAL9049885.1]
  MABAN_06.3906 [CAL9057120.1]
  MABAN_08.73 [CAL9037071.1]
  MABAN_08.1109 [CAL9038014.1]
  MABAN_01.2237 [CAL9065119.1]
  MABAN_11.405 [CAL9068140.1]
  MABAN_06.2820 [CAL9056122.1]
  MABAN_03.2095 [CAL9048315.1]
  MABAN_02.760 [CAL9066076.1]
  MABAN_06.2821 [CAL9056123.1]
  MABAN_05.952 [CAL9044230.1]
  MABAN_04.3520 [CAL9052903.1]
  MABAN_07.2456 [CAL9062511.1]
  MABAN_06.2739 [CAL9056048.1]
  MABAN_06.2340 [CAL9055687.1]
  MABAN_08.1189 [CAL9038092.1]
  MABAN_09.926 [CAL9041146.1]
  MABAN_06.1020 [CAL9054476.1]
  MABAN_08.1317 [CAL9038211.1]
  MABAN_07.2636 [CAL9062675.1]
  MABAN_11.191 [CAL9067938.1]
  MABAN_05.1248 [CAL9044512.1]
  MABAN_11.1974 [CAL9069590.1]
  MABAN_04.1069 [CAL9050643.1]
  MABAN_09.1144 [CAL9041345.1]
  MABAN_06.87 [CAL9053632.1]
  MABAN_09.173 [CAL9040449.1]
  MABAN_11.235 [CAL9067981.1]
  MABAN_02.1190 [CAL9066479.1]
  MABAN_11.301 [CAL9068044.1]
  MABAN_09.1953 [CAL9042093.1]
  MABAN_08.1265 [CAL9038161.1]
  MABAN_01.1483 [CAL9064434.1]
  MABAN_03.2240 [CAL9048451.1]
  MABAN_05.3228 (fragment) [CAL9046337.1]
  MABAN_08.2051 [CAL9038880.1]
GT48
  MABAN_04.122 [CAL9049759.1]
  MABAN_10.2430 (fragment) [CAL9059540.1]
  MABAN_08.1392 (fragment) [CAL9038276.1]
  MABAN_05.1014 (fragment) [CAL9044291.1]
  MABAN_05.2030 [CAL9045222.1]
  MABAN_01.2147 [CAL9065047.1]
  MABAN_04.2682 [CAL9052134.1]
  MABAN_02.716 [CAL9066036.1]
  MABAN_07.1718 [CAL9061838.1]
  MABAN_05.1176 [CAL9044446.1]
  MABAN_01.914 [CAL9063920.1]
GT50
  MABAN_05.24 (fragment) [CAL9043375.1]
GT51
  MABAN_06.815 [CAL9054289.1]
GT57
  MABAN_05.764 [CAL9044052.1]
  MABAN_05.1268 (fragment) [CAL9044531.1]
GT58
  MABAN_07.1832 (fragment) [CAL9061937.1]
  MABAN_01.34 [CAL9063127.1]
GT59
  MABAN_07.1589 [CAL9061719.1]
GT61
  MABAN_09.73 [CAL9040355.1]
  MABAN_06.1151 [CAL9054600.1]
  MABAN_01.1505 [CAL9064455.1]
  MABAN_11.1214 [CAL9068895.1]
  MABAN_07.1255 [CAL9061412.1]
  MABAN_07.1258 [CAL9061415.1]
  MABAN_02.1673 [CAL9066922.1]
  MABAN_01.1508 [CAL9064458.1]
  MABAN_08.1658 [CAL9038524.1]
  MABAN_11.1215 [CAL9068896.1]
  MABAN_08.1840 [CAL9038680.1]
  MABAN_10.2036 [CAL9059169.1]
  MABAN_01.1737 [CAL9064669.1]
  MABAN_02.2554 [CAL9067724.1]
  MABAN_06.1149 [CAL9054598.1]
  MABAN_01.1506 [CAL9064456.1]
  MABAN_10.2034 [CAL9059167.1]
  MABAN_04.3268 [CAL9052666.1]
  MABAN_07.2329 [CAL9062390.1]
  MABAN_01.1507 [CAL9064457.1]
  MABAN_10.2035 [CAL9059168.1]
  MABAN_11.1851 [CAL9069477.1]
  MABAN_03.111 [CAL9046497.1]
  MABAN_04.3269 [CAL9052667.1]
  MABAN_09.74 [CAL9040356.1]
  MABAN_02.2555 [CAL9067725.1]
  MABAN_03.2362 [CAL9048564.1]
  MABAN_08.1660 [CAL9038526.1]
  MABAN_02.1675 [CAL9066924.1]
  MABAN_09.72 [CAL9040354.1]
  MABAN_04.3267 [CAL9052665.1]
  MABAN_02.1674 [CAL9066923.1]
  MABAN_07.1257 [CAL9061414.1]
  MABAN_08.379 [CAL9037350.1]
  MABAN_11.1216 [CAL9068897.1]
  MABAN_09.75 [CAL9040357.1]
  MABAN_02.948 [CAL9066253.1]
  MABAN_01.635 [CAL9063661.1]
GT61+GT61
  MABAN_01.1509 [CAL9064459.1]
  MABAN_10.2555 (fragment) [CAL9059653.1]
GT64
  MABAN_09.1147 (fragment) [CAL9041347.1]
  MABAN_07.1555 [CAL9061688.1]
  MABAN_03.1735 [CAL9047997.1]
  MABAN_08.533 [CAL9037488.1]
  MABAN_10.2263 [CAL9059381.1]
  MABAN_09.2628 [CAL9042701.1]
  MABAN_02.31 [CAL9065412.1]
GT66
  MABAN_03.3482 (fragment) [CAL9049576.1]
  MABAN_07.2803 [CAL9062828.1]
  MABAN_03.7 [CAL9046401.1]
GT75
  MABAN_04.3168 [CAL9052576.1]
  MABAN_03.2835 [CAL9048991.1]
  MABAN_07.44 [CAL9060321.1]
  MABAN_05.2838 [CAL9045975.1]
  MABAN_08.2950 [CAL9039698.1]
  MABAN_06.3421 [CAL9056678.1]
  MABAN_02.1589 (fragment) [CAL9066845.1]
  MABAN_01.747 [CAL9063769.1]
  MABAN_08.3096 [CAL9039830.1]
  MABAN_06.3892 [CAL9057108.1]
  MABAN_04.1509 [CAL9051050.1]
  MABAN_04.4138 [CAL9053471.1]
  MABAN_10.863 [CAL9058100.1]
GT76
  MABAN_01.1632 [CAL9064573.1]
GT77
  MABAN_04.3434 (fragment) [CAL9052823.1]
  MABAN_10.1 [CAL9057308.1]
  MABAN_04.2321 [CAL9051801.1]
  MABAN_05.1185 [CAL9044455.1]
  MABAN_01.2400 [CAL9065256.1]
  MABAN_02.2066 (fragment) [CAL9067278.1]
  MABAN_11.632 [CAL9068350.1]
  MABAN_04.3433 (fragment) [CAL9052822.1]
  MABAN_02.75 [CAL9065453.1]
  MABAN_06.2804 [CAL9056108.1]
  MABAN_03.2268 [CAL9048478.1]
  MABAN_11.634 [CAL9068352.1]
  MABAN_04.2981 [CAL9052408.1]
  MABAN_11.631 [CAL9068349.1]
  MABAN_05.2812 [CAL9045951.1]
GT77+GT77
  MABAN_04.1977 [CAL9051482.1]
  MABAN_05.2105 [CAL9045293.1]
  MABAN_04.2243 [CAL9051727.1]
GT77+GT77+GT77
  MABAN_05.2104 [CAL9045292.1]
GT95
  MABAN_06.3362 [CAL9056623.1]
  MABAN_10.286 [CAL9057556.1]
  MABAN_08.2322 [CAL9039135.1]
GT96+GT96
  MABAN_04.1797 [CAL9051310.1]
GT106
  MABAN_09.1298 [CAL9041489.1]
  MABAN_06.129 [CAL9053667.1]
  MABAN_11.1801 [CAL9069432.1]
  MABAN_09.1924 [CAL9042065.1]
  MABAN_03.1617 [CAL9047893.1]
  MABAN_06.3803 [CAL9057028.1]
  MABAN_04.1010 [CAL9050587.1]
  MABAN_10.1601 [CAL9058775.1]
  MABAN_03.731 [CAL9047066.1]
  MABAN_09.163 [CAL9040441.1]
  MABAN_04.1569 (fragment) [CAL9051106.1]
  MABAN_05.3090 [CAL9046212.1]
  MABAN_04.2550 [CAL9052012.1]
  MABAN_05.488 [CAL9043803.1]
  MABAN_07.2301 [CAL9062362.1]
  MABAN_06.64 [CAL9053609.1]
  MABAN_10.1585 [CAL9058761.1]
  MABAN_10.439 [CAL9057698.1]
  MABAN_07.2103 [CAL9062183.1]
  MABAN_04.3254 [CAL9052652.1]
  MABAN_08.1899 [CAL9038736.1]
  MABAN_07.769 [CAL9060963.1]
  MABAN_02.2312 [CAL9067507.1]
  MABAN_09.1539 [CAL9041706.1]
  MABAN_05.2629 [CAL9045786.1]
  MABAN_03.2707 [CAL9048872.1]
  MABAN_11.2352 [CAL9069945.1]
  MABAN_03.1129 [CAL9047441.1]
  MABAN_08.633 (fragment) [CAL9037579.1]
  MABAN_06.2465 [CAL9055796.1]
  MABAN_09.1652 [CAL9041812.1]
  MABAN_04.152 [CAL9049788.1]
  MABAN_02.1699 [CAL9066944.1]
  MABAN_03.871 [CAL9047202.1]
  MABAN_10.3218 [CAL9060262.1]
  MABAN_06.529 [CAL9054031.1]
  MABAN_07.2242 [CAL9062308.1]
  MABAN_11.2270 [CAL9069869.1]
  MABAN_05.2187 [CAL9045372.1]
  MABAN_08.2966 [CAL9039711.1]
  MABAN_05.3207 [CAL9046316.1]
  MABAN_09.356 [CAL9040620.1]
  MABAN_10.3172 [CAL9060216.1]
  MABAN_02.2307 [CAL9067502.1]
  MABAN_08.1410 (fragment) [CAL9038293.1]
  MABAN_04.3256 [CAL9052654.1]
GT116
  MABAN_07.2802 [CAL9062827.1]
  MABAN_01.329 [CAL9063378.1]
  MABAN_10.790 [CAL9058030.1]
  MABAN_04.1089 [CAL9050660.1]
  MABAN_06.2905 [CAL9056202.1]
  MABAN_06.753 [CAL9054235.1]
  MABAN_04.279 [CAL9049910.1]
  MABAN_08.276 [CAL9037257.1]
  MABAN_10.853 [CAL9058090.1]
GTnc
  MABAN_05.221 [CAL9043560.1]
  MABAN_06.1175 [CAL9054623.1]
  MABAN_07.2650 [CAL9062688.1]
  MABAN_09.2051 [CAL9042184.1]
  MABAN_07.814 [CAL9061006.1]
  MABAN_11.710 [CAL9068425.1]
  MABAN_01.2405 [CAL9065261.1]
  MABAN_01.310 [CAL9063361.1]
  MABAN_08.3334 [CAL9040052.1]
PL1
  MABAN_06.3684 [CAL9056917.1]
  MABAN_04.2447 [CAL9051911.1]
  MABAN_03.1572 [CAL9047853.1]
  MABAN_07.929 [CAL9061115.1]
  MABAN_02.1913 [CAL9067138.1]
  MABAN_04.3353 (fragment) [CAL9052747.1]
  MABAN_10.2859 [CAL9059932.1]
  MABAN_05.1584 [CAL9044821.1]
  MABAN_03.1470 [CAL9047753.1]
  MABAN_07.505 [CAL9060731.1]
  MABAN_06.695 [CAL9054186.1]
  MABAN_11.229 [CAL9067975.1]
  MABAN_10.2125 [CAL9059252.1]
  MABAN_08.1270 [CAL9038166.1]
  MABAN_04.3524 [CAL9052907.1]
  MABAN_11.2035 [CAL9069648.1]
  MABAN_06.3151 [CAL9056434.1]
  MABAN_03.16 [CAL9046410.1]
  MABAN_06.260 [CAL9053788.1]
PL4
  MABAN_09.2242 (fragment) [CAL9042352.1]
  MABAN_01.1222 (fragment) [CAL9064195.1]
  MABAN_01.1217 (fragment) [CAL9064190.1]
PL4+PL4
  MABAN_01.1223 [CAL9064196.1]
CE8
  MABAN_06.2236 [CAL9055590.1]
  MABAN_11.487 (fragment) [CAL9068216.1]
  MABAN_07.1302 [CAL9061455.1]
  MABAN_02.2224 [CAL9067425.1]
  MABAN_06.3944 (fragment) [CAL9057156.1]
  MABAN_01.1466 [CAL9064419.1]
  MABAN_08.2498 [CAL9039294.1]
  MABAN_05.2427 [CAL9045598.1]
  MABAN_09.1470 [CAL9041643.1]
  MABAN_04.4200 [CAL9053532.1]
  MABAN_11.1161 [CAL9068844.1]
  MABAN_08.3579 [CAL9040284.1]
  MABAN_06.3041 [CAL9056326.1]
  MABAN_04.2155 [CAL9051652.1]
  MABAN_04.3243 [CAL9052642.1]
  MABAN_08.3124 [CAL9039856.1]
  MABAN_07.2987 [CAL9063000.1]
  MABAN_03.634 [CAL9046971.1]
  MABAN_06.2951 [CAL9056242.1]
  MABAN_09.1467 [CAL9041640.1]
  MABAN_09.2963 [CAL9043005.1]
  MABAN_04.2128 [CAL9051627.1]
  MABAN_11.1428 [CAL9069092.1]
  MABAN_10.595 [CAL9057843.1]
  MABAN_06.1618 [CAL9055028.1]
  MABAN_08.2500 [CAL9039296.1]
  MABAN_05.2711 [CAL9045859.1]
  MABAN_08.2499 [CAL9039295.1]
  MABAN_05.2505 [CAL9045671.1]
  MABAN_04.3545 [CAL9052927.1]
  MABAN_11.1896 [CAL9069517.1]
  MABAN_08.1048 [CAL9037960.1]
  MABAN_06.1278 [CAL9054722.1]
  MABAN_11.1443 [CAL9069106.1]
  MABAN_06.3256 [CAL9056529.1]
  MABAN_05.124 [CAL9043469.1]
  MABAN_03.636 [CAL9046973.1]
  MABAN_11.527 [CAL9068252.1]
  MABAN_08.2354 [CAL9039163.1]
  MABAN_10.332 [CAL9057598.1]
  MABAN_08.1046 [CAL9037958.1]
  MABAN_09.1468 [CAL9041641.1]
  MABAN_03.2175 (fragment) [CAL9048390.1]
  MABAN_07.1303 [CAL9061456.1]
  MABAN_11.2389 [CAL9069980.1]
  MABAN_08.2501 [CAL9039297.1]
  MABAN_11.528 [CAL9068253.1]
  MABAN_07.1630 [CAL9061758.1]
  MABAN_05.803 (fragment) [CAL9044090.1]
  MABAN_02.2103 [CAL9067313.1]
  MABAN_03.637 [CAL9046974.1]
  MABAN_08.1012 [CAL9037926.1]
  MABAN_05.1367 [CAL9044622.1]
  MABAN_02.652 [CAL9065979.1]
  MABAN_05.2434 [CAL9045604.1]
  MABAN_07.1197 [CAL9061359.1]
  MABAN_02.138 [CAL9065511.1]
  MABAN_10.1490 [CAL9058674.1]
  MABAN_08.1050 (fragment) [CAL9037962.1]
  MABAN_03.635 [CAL9046972.1]
  MABAN_01.783 [CAL9063803.1]
  MABAN_11.1893 [CAL9069514.1]
  MABAN_08.1047 (fragment) [CAL9037959.1]
CE11
  MABAN_06.787 [CAL9054265.1]
CE13
  MABAN_06.2272 [CAL9055624.1]
  MABAN_07.788 [CAL9060981.1]
  MABAN_08.1583 [CAL9038458.1]
  MABAN_04.2014 [CAL9051518.1]
  MABAN_06.2271 [CAL9055623.1]
  MABAN_05.729 [CAL9044018.1]
  MABAN_02.2079 [CAL9067290.1]
  MABAN_07.786 [CAL9060979.1]
  MABAN_05.2121 [CAL9045309.1]
  MABAN_11.383 [CAL9068119.1]
  MABAN_07.785 [CAL9060978.1]
  MABAN_04.2991 [CAL9052418.1]
  MABAN_04.2015 [CAL9051519.1]
CEnc
  MABAN_01.433 [CAL9063477.1]
AA1
  MABAN_06.3777 [CAL9057004.1]
  MABAN_11.324 [CAL9068066.1]
  MABAN_01.2368 [CAL9065226.1]
  MABAN_11.2266 [CAL9069865.1]
  MABAN_03.1063 [CAL9047379.1]
  MABAN_09.398 [CAL9040658.1]
  MABAN_06.3746 [CAL9056975.1]
  MABAN_06.3798 [CAL9057023.1]
  MABAN_02.1861 [CAL9067094.1]
  MABAN_09.1856 [CAL9042002.1]
  MABAN_08.2193 [CAL9039011.1]
  MABAN_09.362 [CAL9040625.1]
  MABAN_03.2425 [CAL9048618.1]
  MABAN_06.3778 [CAL9057005.1]
  MABAN_03.1798 [CAL9048053.1]
  MABAN_06.685 [CAL9054176.1]
  MABAN_06.3957 [CAL9057169.1]
  MABAN_09.3058 [CAL9043094.1]
  MABAN_10.145 [CAL9057440.1]
  MABAN_05.1535 [CAL9044776.1]
  MABAN_09.365 [CAL9040628.1]
AA2
  MABAN_07.1612 [CAL9061742.1]
  MABAN_11.978 [CAL9068675.1]
  MABAN_10.1589 [CAL9058765.1]
  MABAN_07.2030 [CAL9062117.1]
  MABAN_05.2170 [CAL9045355.1]
  MABAN_02.2136 (fragment) [CAL9067344.1]
  MABAN_10.2724 [CAL9059807.1]
  MABAN_06.3674 [CAL9056909.1]
  MABAN_01.341 (fragment) [CAL9063390.1]
AA3
  MABAN_05.326 (fragment) [CAL9043654.1]
  MABAN_08.7 [CAL9037007.1]
  MABAN_05.328 [CAL9043656.1]
  MABAN_04.3582 (fragment) [CAL9052960.1]
  MABAN_02.1077 [CAL9066378.1]
  MABAN_04.3581 [CAL9052959.1]
  MABAN_03.3541 [CAL9049627.1]
AA5
  MABAN_06.707 [CAL9054197.1]
  MABAN_10.2242 (fragment) [CAL9059361.1]
  MABAN_07.1066 [CAL9061243.1]
  MABAN_03.1635 [CAL9047911.1]
  MABAN_03.2132 [CAL9048350.1]
  MABAN_06.2883 [CAL9056182.1]
  MABAN_10.1348 (fragment) [CAL9058549.1]
AA6
  MABAN_07.10 [CAL9060288.1]
  MABAN_05.2950 [CAL9046081.1]
  MABAN_01.831 [CAL9063843.1]
  MABAN_08.443 [CAL9037409.1]
  MABAN_02.1115 [CAL9066414.1]
  MABAN_06.2143 [CAL9055505.1]
  MABAN_02.356 [CAL9065709.1]
AAnc
  MABAN_03.1035 [CAL9047351.1]
  MABAN_07.26 [CAL9060303.1]
  MABAN_05.329 (fragment) [CAL9043657.1]
  MABAN_04.511 [CAL9050120.1]
  MABAN_08.153 [CAL9037145.1]
  MABAN_05.765 [CAL9044053.1]
  MABAN_10.2897 [CAL9059968.1]
  MABAN_11.1405 [CAL9069070.1]
  MABAN_09.515 (fragment) [CAL9040767.1]
  MABAN_05.430 [CAL9043753.1]
  MABAN_05.2960 [CAL9046091.1]
  MABAN_04.3634 [CAL9053009.1]
  MABAN_03.1927 [CAL9048166.1]
  MABAN_04.1301 (fragment) [CAL9050855.1]
  MABAN_05.2270 [CAL9045449.1]
  MABAN_09.1827 [CAL9041975.1]
  MABAN_10.2835 [CAL9059911.1]
  MABAN_11.2349 [CAL9069943.1]
  MABAN_11.2205 [CAL9069807.1]
  MABAN_08.915 [CAL9037837.1]
  MABAN_04.3794 [CAL9053159.1]
  MABAN_05.3092 [CAL9046214.1]
  MABAN_10.543 [CAL9057795.1]
  MABAN_09.2706 [CAL9042774.1]
  MABAN_07.952 [CAL9061138.1]
  MABAN_08.1990 [CAL9038822.1]
  MABAN_05.1165 [CAL9044436.1]
CBM18+CBM18+CBM18
  MABAN_11.702 [CAL9068418.1]
CBM18+GH19
  MABAN_03.3008 [CAL9049146.1]
  MABAN_03.3007 [CAL9049145.1]
  MABAN_01.324 [CAL9063373.1]
  MABAN_06.2383 [CAL9055723.1]
  MABAN_05.1862 [CAL9045076.1]
CBM20
  MABAN_09.760 [CAL9040988.1]
  MABAN_06.2620 [CAL9055937.1]
CBM20+CBM20+GH77
  MABAN_03.951 [CAL9047276.1]
CBM43
  MABAN_03.1900 [CAL9048141.1]
  MABAN_11.1266 [CAL9068944.1]
  MABAN_05.996 [CAL9044273.1]
  MABAN_06.1588 [CAL9055001.1]
  MABAN_04.4125 [CAL9053458.1]
  MABAN_06.3032 [CAL9056318.1]
  MABAN_05.2779 [CAL9045922.1]
  MABAN_08.2955 [CAL9039703.1]
  MABAN_10.2546 [CAL9059645.1]
  MABAN_08.3477 [CAL9040187.1]
  MABAN_07.855 [CAL9061045.1]
  MABAN_05.892 [CAL9044174.1]
  MABAN_03.3433 [CAL9049533.1]
  MABAN_04.1132 [CAL9050698.1]
  MABAN_06.197 [CAL9053728.1]
  MABAN_03.3258 [CAL9049376.1]
  MABAN_06.3076 [CAL9056360.1]
  MABAN_10.1513 [CAL9058696.1]
  MABAN_11.659 [CAL9068376.1]
  MABAN_01.2217 [CAL9065103.1]
  MABAN_07.2975 [CAL9062989.1]
  MABAN_10.2543 [CAL9059642.1]
  MABAN_04.2567 [CAL9052028.1]
  MABAN_10.2188 [CAL9059311.1]
  MABAN_07.2853 [CAL9062874.1]
  MABAN_04.3161 [CAL9052569.1]
  MABAN_10.1100 (fragment) [CAL9058320.1]
  MABAN_09.949 [CAL9041166.1]
  MABAN_09.734 [CAL9040964.1]
  MABAN_10.2550 [CAL9059648.1]
  MABAN_09.737 [CAL9040966.1]
  MABAN_02.443 [CAL9065788.1]
  MABAN_04.819 [CAL9050414.1]
CBM43+CBM43+CBM43
  MABAN_04.2358 [CAL9051832.1]
CBM45+CBM45
  MABAN_01.1335 [CAL9064299.1]
  MABAN_01.1022 [CAL9064015.1]
  MABAN_09.1612 [CAL9041773.1]
  MABAN_01.1021 [CAL9064014.1]
  MABAN_03.1712 [CAL9047976.1]
CBM45+CBM45+GH13
  MABAN_08.401 [CAL9037371.1]
CBM48
  MABAN_05.1952 (fragment) [CAL9045156.1]
  MABAN_03.1740 (fragment) [CAL9048002.1]
  MABAN_08.2769 [CAL9039537.1]
  MABAN_03.1005 [CAL9047324.1]
  MABAN_11.1881 [CAL9069505.1]
  MABAN_03.2696 [CAL9048864.1]
  MABAN_01.2279 [CAL9065156.1]
  MABAN_03.2916 [CAL9049063.1]
  MABAN_08.2270 [CAL9039086.1]
  MABAN_09.725 [CAL9040955.1]
  MABAN_02.400 [CAL9065747.1]
  MABAN_07.1068 [CAL9061244.1]
  MABAN_08.645 [CAL9037590.1]
  MABAN_08.1316 [CAL9038210.1]
  MABAN_07.1278 [CAL9061434.1]
  MABAN_08.2049 [CAL9038878.1]
CBM48+CBM48+GH13
  MABAN_06.1573 [CAL9054987.1]
CBM48+GH13
  MABAN_09.1450 [CAL9041623.1]
  MABAN_06.1853 [CAL9055242.1]
  MABAN_04.424 [CAL9050042.1]
  MABAN_06.2697 [CAL9056009.1]
  MABAN_09.1541 [CAL9041708.1]
  MABAN_06.956 [CAL9054420.1]
CBM50
  MABAN_06.1702 [CAL9055100.1]
  MABAN_10.827 [CAL9058065.1]
  MABAN_04.3209 [CAL9052610.1]
  MABAN_04.975 [CAL9050555.1]
  MABAN_11.173 [CAL9067922.1]
  MABAN_11.1544 [CAL9069194.1]
  MABAN_04.2651 [CAL9052105.1]
  MABAN_04.135 [CAL9049772.1]
  MABAN_11.1081 [CAL9068771.1]
  MABAN_08.470 [CAL9037433.1]
CBM50+CBM50
  MABAN_03.39 [CAL9046431.1]
CBM53+CBM53+CBM53+GT5
  MABAN_05.63 [CAL9043412.1]
  MABAN_11.1699 [CAL9069338.1]
CBM92+GH5+CBM92+GH5
  MABAN_02.1703 (fragment) [CAL9066948.1]
CBM95+GT92
  MABAN_02.1604 [CAL9066859.1]
  MABAN_06.3287 [CAL9056556.1]
  MABAN_08.2672 [CAL9039453.1]
  MABAN_09.1280 [CAL9041472.1]
CBMnc
  MABAN_10.869 [CAL9058106.1]
  MABAN_09.307 [CAL9040577.1]
  MABAN_02.1874 [CAL9067103.1]
  MABAN_06.2918 [CAL9056212.1]
  MABAN_08.674 [CAL9037617.1]
  MABAN_06.2917 [CAL9056211.1]
  MABAN_08.165 [CAL9037157.1]
  MABAN_04.2624 [CAL9052079.1]
  MABAN_08.2251 [CAL9039067.1]
  MABAN_09.509 [CAL9040761.1]
  MABAN_04.4165 [CAL9053498.1]
  MABAN_07.1762 [CAL9061874.1]
  MABAN_02.1876 [CAL9067105.1]
  MABAN_03.1656 [CAL9047930.1]
  MABAN_11.2303 [CAL9069900.1]
  MABAN_07.1761 [CAL9061873.1]
  MABAN_09.443 [CAL9040699.1]
  MABAN_02.1957 [CAL9067179.1]
  MABAN_04.1598 [CAL9051133.1]
CBMnc+CBMnc
  MABAN_02.1609 [CAL9066864.1]
  MABAN_04.3187 [CAL9052591.1]
  MABAN_07.388 [CAL9060625.1]
  MABAN_10.1993 [CAL9059130.1]
  MABAN_11.1442 [CAL9069105.1]
  MABAN_03.1042 [CAL9047358.1]
CBMnc+CBMnc+CBMnc+CBMnc+CBMnc+GH10
  MABAN_01.1877 [CAL9064802.1]
CBMnc+CBMnc+GH10
  MABAN_06.3356 [CAL9056617.1]
  MABAN_09.1007 [CAL9041218.1]
CBMnc+GH10
  MABAN_05.1147 [CAL9044421.1]
  MABAN_01.670 [CAL9063695.1]
CBMnc+GH10+GH10+GH10+CBMnc+GH10
  MABAN_01.671 [CAL9063696.1]

Together, these records describe Musa banksii (part 2 of 2).